One subsystem of EMBL GEMs Paenibacillus pabuli NBRC 13638, a genome-scale metabolic model of Paenibacillus pabuli NBRC 13638: 6 reactions and 5 genes.
The model file names no subsystems; reactions are grouped by the subsystem or pathway that their identifiers have in BiGG, VMH, KEGG or MetaCyc, so a group may be only a fragment of its pathway.

- H2O + Xylan (4 backbone units, 1 glcur side chain) ⇌ D-Glucuronate + Xylotetraose in the cytosol. Alpha-glucuronidase, de-branching xylan, encoded by WP_062319698.1.
- 3 H2O + Xylotetraose ⇌ 4 D-Xylose in the cytosol. Exo-xylosidase, encoded by WP_062326596.1 or WP_062329191.1.
- 2 H2O + Xylotriose ⇌ 3 D-Xylose in the cytosol. Exo-xylosidase, encoded by WP_062326596.1 or WP_062329191.1.
- H2O + Xylobiose ⇌ 2 D-Xylose in the cytosol. Exo-xylosidase, encoded by WP_062326596.1 or WP_062329191.1.
- H2O + Xylan (12 backbone units, 3 glcur side chain) → Xylan (4 backbone units, 1 glcur side chain) + Xylan (8 backbone units, 2 glcur side chain) in the extracellular space. Xylanase (endo-acting) (extracellular), encoded by WP_062320045.1 or WP_062323122.1.
- H2O + Xylan (8 backbone units, 2 glcur side chain) → 2 Xylan (4 backbone units, 1 glcur side chain) in the extracellular space. Xylanase (endo-acting) (extracellular), encoded by WP_062320045.1 or WP_062323122.1.

Genes: WP_062319698.1, WP_062320045.1, WP_062323122.1, WP_062326596.1, WP_062329191.1

Subsystem: Xylan Metabolism